EMBL GEMs Flavobacterium cauense R2A 7: Methylglyoxal Metabolism
Organism: Flavobacterium cauense R2A 7
4 reactions and 4 genes.
The model file names no subsystems; reactions are grouped by the subsystem or pathway that their identifiers have in BiGG, VMH, KEGG or MetaCyc, so a group may be only a fragment of its pathway.

- Dihydroxyacetone phosphate → Methylglyoxal + Phosphate in the cytosol. Methylglyoxal synthase (EC 4.2.3.3), encoded by WP_023571254.1 (can also be spontaneous).
- H+ + Methylglyoxal + NADPH → Acetol + NADP+ in the cytosol. Aldose reductase (methylglyoxal) (EC 1.1.1.-), encoded by WP_023570424.1.
- Reduced glutathione + Methylglyoxal → (R)-S-Lactoylglutathione in the cytosol. Lactoylglutathione lyase (EC 4.4.1.5), encoded by WP_035117309.1.
- H2O + (R)-S-Lactoylglutathione → Reduced glutathione + H+ + D-Lactate in the cytosol. Hydroxyacylglutathione hydrolase (EC 3.1.2.6), encoded by WP_023571582.1.